Protein homeostasis > proteolysis > aspartic-type peptidase activities
Brassica rapa, MapMan bin assignment (PLAZA 5.0)

Identifier: 19.4.3
Parent bin: Protein homeostasis > proteolysis
Child terms with annotated genes: Protein homeostasis > proteolysis > aspartic-type peptidase activities > A1-class protease (Pepsin) (106)

Protein homeostasis > proteolysis > aspartic-type peptidase activities > A1-class protease (Pepsin) (106):
- BraA01t00266Z
- BraA01t00461Z
- BraA01t00753Z
- BraA01t02002Z
- BraA01t02346Z
- BraA01t02712Z
- BraA01t03260Z
- BraA01t03671Z
- BraA01t04114Z
- BraA01t04234Z
- BraA01t04620Z
- BraA02t04710Z
- BraA02t05048Z
- BraA02t05049Z
- BraA02t05480Z
- BraA02t05481Z
- BraA02t05639Z
- BraA02t05692Z
- BraA02t08422Z
- BraA03t09664Z
- BraA03t09891Z
- BraA03t09893Z
- BraA03t10227Z
- BraA03t10255Z
- BraA03t11212Z
- BraA03t12188Z
- BraA03t12300Z
- BraA03t12932Z
- BraA03t13223Z
- BraA03t13340Z
- BraA03t13934Z
- BraA03t13993Z
- BraA03t14392Z
- BraA04t15809Z
- BraA04t16243Z
- BraA04t16388Z
- BraA04t16679Z
- BraA04t16735Z
- BraA04t17441Z
- BraA04t17708Z
- BraA04t17709Z
- BraA04t17723Z
- BraA04t18204Z
- BraA04t18475Z
- BraA05t19334Z
- BraA05t19636Z
- BraA05t19877Z
- BraA05t19949Z
- BraA05t20392Z
- BraA05t20540Z
- BraA05t20986Z
- BraA05t21792Z
- BraA05t21957Z
- BraA05t22480Z
- BraA05t22481Z
- BraA05t23164Z
- BraA06t23292Z
- BraA06t25393Z
- BraA06t26298Z
- BraA06t26484Z
- BraA06t27174Z
- BraA06t27213Z
- BraA06t27675Z
- BraA07t28120Z
- BraA07t29043Z
- BraA07t29610Z
- BraA07t30091Z
- BraA07t30218Z
- BraA07t30342Z
- BraA07t31814Z
- BraA07t31981Z
- BraA08t32946Z
- BraA08t33002Z
- BraA08t33003Z
- BraA08t34648Z
- BraA08t35233Z
- BraA08t35349Z
- BraA08t35437Z
- BraA08t35638Z
- BraA09t36085Z
- BraA09t37509Z
- BraA09t37551Z
- BraA09t37759Z
- BraA09t38019Z
- BraA09t38207Z
- BraA09t39009Z
- BraA09t39785Z
- BraA09t39900Z
- BraA09t39901Z
- BraA09t40197Z
- BraA09t40307Z
- BraA09t41768Z
- BraA09t42060Z
- BraA09t42169Z
- BraA10t42340Z
- BraA10t43892Z
- BraA10t44119Z
- BraA10t44120Z
- BraA10t44121Z
- BraA10t44734Z
- BraA10t44735Z
- BraA10t44736Z
- BraA10t44737Z
- BraA10t44794Z
- BraA10t44929Z
- BraSC36t46042Z
